Organism: Levilactobacillus hammesii DSM 16381. Proteins placed by automatic annotation (unreviewed entries).

Sub-pathway: glutathione from L-cysteine and L-glutamate
Step 1 of 2: glutamate--cysteine ligase (EC 6.3.2.2). Genes: FD28_GL000789 (A0A0R1ULX7)
  L-cysteine + L-glutamate + ATP = gamma-L-glutamyl-L-cysteine + ADP + phosphate + H(+) [RHEA:13285]

Pathway: glutathione biosynthesis (sulfur metabolism) in Levilactobacillus hammesii DSM 16381.
